EMBL GEMs Fictibacillus phosphorivorans G25 29: Carbohydrates and related molecules
Organism: Fictibacillus phosphorivorans G25 29
9 reactions and 8 genes.
The model file names no subsystems; reactions are grouped by the subsystem or pathway that their identifiers have in BiGG, VMH, KEGG or MetaCyc, so a group may be only a fragment of its pathway.

- H2O + Nicotinamide adenine dinucleotide + Propanal → 2 H+ + Nicotinamide adenine dinucleotide - reduced + Propionate (n-C3:0) in the cytosol. Aldehyde dehydrogenase  propanal  NAD, encoded by WP_066391353.1 or WP_066399821.1.
- H2O + Nicotinamide adenine dinucleotide + Aminoacetaldehyde → Glycine + H+ + Nicotinamide adenine dinucleotide - reduced in the cytosol. Aldehyde dehydrogenase  aminoacetaldehyde  NAD, encoded by WP_066391353.1 or WP_066399821.1.
- H2O + Nicotinamide adenine dinucleotide + Hexanal → 2 H+ + Hexanoate (n-C6:0) + Nicotinamide adenine dinucleotide - reduced in the cytosol. Aldehyde dehydrogenase  hexanal  NAD (EC 1.2.1.3, 1.2.1.36, 1.2.1.48), encoded by WP_066391353.1 or WP_066399821.1.
- L-Arabinose + H+ + Nicotinamide adenine dinucleotide phosphate - reduced ⇌ Nicotinamide adenine dinucleotide phosphate + L Arabinitol in the cytosol. Arabinose reductase (EC 1.1.1.2, 1.1.1.21), encoded by WP_066391694.1.
- H2O + Formamide → Formate + Ammonium in the cytosol. FORAMD (EC 3.5.1.49), no gene assigned.
- 2 Glyoxylate + H+ → CO2 + 2 Hydroxy 3 oxopropanoate in the cytosol. Glyoxalate carboligase (EC 4.1.1.47), no gene assigned.
- (R)-Glycerate + Nicotinamide adenine dinucleotide ⇌ H+ + Nicotinamide adenine dinucleotide - reduced + 2 Hydroxy 3 oxopropanoate in the cytosol. 2 hydroxy 3 oxopropionate reductase  NAD (EC 1.1.1, 1.1.1.60), encoded by WP_066400454.1.
- ATP + D Gluconate → 6-Phospho-D-gluconate + ADP + H+ in the cytosol. Gluconokinase (EC 2.7.1.12), encoded by WP_066400004.1.
- Flavin adenine dinucleotide reduced [cytosol] + 2 H+ [extracellular space] + Menaquinone 7 [cytosol] → Flavin adenine dinucleotide oxidized [cytosol] + 2 H+ [cytosol] + Menaquinol 7 [cytosol]. Succinate dehydrogenase, encoded by WP_066396653.1 and WP_066396656.1 and WP_066396658.1.